Lipoprotein biosynthesis (diacylglyceryl transfer) in Massilia aurea

Class: Protein modification. Proteins placed by automatic annotation (unreviewed entries).

Member: phosphatidylglycerol--prolipoprotein diacylglyceryl transferase (EC 2.5.1.145). Genes: lgt (NM04_23810, A0A422QEP3), lgt (HD842_003399, A0A7W9X2F3)
  L-cysteinyl-[prolipoprotein] + a 1,2-diacyl-sn-glycero-3-phospho-(1'-sn-glycerol) = an S-1,2-diacyl-sn-glyceryl-L-cysteinyl-[prolipoprotein] + sn-glycerol 1-phosphate + H(+) [RHEA:56712]
